Glycogen biosynthesis in Paracoccus lutimaris

Class: Glycan biosynthesis. Proteins placed by automatic annotation (unreviewed entries).

Member: glucose-1-phosphate adenylyltransferase (EC 2.7.7.27). Genes: glgC (DFP89_11266, A0A368YSA9)
  alpha-D-glucose 1-phosphate + ATP + H(+) = ADP-alpha-D-glucose + diphosphate [RHEA:12120]
Member: starch synthase (EC 2.4.1.21). Genes: glgA (DFP89_11265, A0A368YSB4)
  [(1->4)-alpha-D-glucosyl](n) + ADP-alpha-D-glucose = [(1->4)-alpha-D-glucosyl](n+1) + ADP + H(+) [RHEA:18189]
Other members. Genes: glgB (DFP89_11267, A0A368YQH3)
